Tetrahydrofolate biosynthesis in Emergomyces pasteurianus Ep9510

Class: Cofactor biosynthesis. Proteins placed by automatic annotation (unreviewed entries).

Sub-pathway: 4-aminobenzoate from chorismate
Step 1 of 2: aminodeoxychorismate synthase (EC 2.6.1.85). Genes: AJ78_02359 (A0A1J9PNT0)
  chorismate + L-glutamine = 4-amino-4-deoxychorismate + L-glutamate [RHEA:11672]

Sub-pathway: 7,8-dihydrofolate from 2-amino-4-hydroxy-6-hydroxymethyl-7,8-dihydropteridine diphosphate and 4-aminobenzoate
Step 1 of 2: dihydropteroate synthase (EC 2.5.1.15); 2-amino-4-hydroxy-6-hydroxymethyldihydropteridine diphosphokinase (EC 2.7.6.3); dihydroneopterin aldolase (EC 4.1.2.25). Genes: AJ78_03572 (A0A1J9Q7L5)
  (7,8-dihydropterin-6-yl)methyl diphosphate + 4-aminobenzoate = 7,8-dihydropteroate + diphosphate [RHEA:19949]
  6-hydroxymethyl-7,8-dihydropterin + ATP = (7,8-dihydropterin-6-yl)methyl diphosphate + AMP + H(+) [RHEA:11412]
  7,8-dihydroneopterin = 6-hydroxymethyl-7,8-dihydropterin + glycolaldehyde [RHEA:10540]

Not placed at a step:
Other members. Genes: AJ78_07487 (A0A1J9PVB9)
